Taylorella equigenitalis BA-4062-1-2022
=======================================

Carbohydrate-active enzymes of this genome, by CAZy family (locus or protein name [GenBank protein]).
Taxonomy ID: 29575
Lineage: cellular organisms; Bacteria; Pseudomonadati; Pseudomonadota; Betaproteobacteria; Burkholderiales; Alcaligenaceae; Taylorella
Glycoside Hydrolases (GH) in 7 proteins; GlycosylTransferases (GT) in 15 proteins; Carbohydrate Esterases (CE) in 1 proteins; Carbohydrate-Binding Modules (CBM) in 3 proteins

GH3
  QG460_04290 (NagZ) [WGQ18644.1]
GH23+CBM50+CBM50
  QG460_06480 [WGQ19048.1]
GH31
  QG460_06035 [WGQ18965.1]
GH102
  QG460_01050 [WGQ19473.1]
GH103
  QG460_02585 [WGQ19755.1]
GHnc
  QG460_04135 [WGQ18614.1]
  QG460_03925 (MltG) [WGQ18573.1]
GT1
  QG460_02940 [WGQ19821.1]
GT4
  QG460_01900 [WGQ19627.1]
  QG460_01920 [WGQ19631.1]
  QG460_01880 [WGQ19623.1]
GT9
  QG460_04085 [WGQ18604.1]
  QG460_00260 (WaaC) [WGQ19317.1]
GT19
  QG460_03865 (LpxB) [WGQ18561.1]
GT28
  QG460_06095 (MurG) [WGQ18977.1]
GT30
  QG460_00265 [WGQ19318.1]
GT51
  QG460_07075 [WGQ19160.1]
GT104
  QG460_02900 (EarP) [WGQ19813.1]
GT119
  QG460_06100 (FtsW) [WGQ18978.1]
  QG460_00785 (RodA) [WGQ19421.1]
GT121
  QG460_05780 [WGQ18921.1]
GTnc
  QG460_03480 [WGQ19922.1]
CE11
  QG460_06065 (LpxC) [WGQ18971.1]
CBM50
  QG460_01485 (LysM) [WGQ19552.1]
  QG460_04540 [WGQ18692.1]